Pathway: RNA polymerase - Stenotrophomonas cyclobalanopsidis
KEGG pathway scyc03020
Organism: Stenotrophomonas cyclobalanopsidis (Prokaryotes > Bacteria > other Gammaproteobacteria > Stenotrophomonas)
Derived from the reference map by orthology, which does not show that the pathway is active here.
Only part of this genome's gene assignments is listed here.
Class: Genetic Information Processing > Transcription

## Genes
- rpoA (AB1723_00200): DNA-directed RNA polymerase subunit alpha [K03040; EC 2.7.7.6]
- rpoB (AB1723_00045): DNA-directed RNA polymerase subunit beta [K03043; EC 2.7.7.6]
- rpoC (AB1723_00050): DNA-directed RNA polymerase subunit beta' [K03046; EC 2.7.7.6]
- rpoZ (AB1723_11105): DNA-directed RNA polymerase subunit omega [K03060; EC 2.7.7.6]
